Organism: Lotus japonicus
Source: MapMan bin assignment (MapMan store resource 543)

Genes assigned to this bin (1):
- lotjagi4g1v0012600_lc

MapMan bin: Protein biosynthesis > ribosome biogenesis > small ribosomal subunit (SSU) > SSU processome > pre-40S ribosomal subunit nuclear assembly > UtpB module > assembly factor (UTP6)
Identifier: 17.1.3.2.1.3.6
Parent bin: Protein biosynthesis > ribosome biogenesis > small ribosomal subunit (SSU) > SSU processome > pre-40S ribosomal subunit nuclear assembly > UtpB module
